Tetrahydrobiopterin metabolism in Helicobacter canadensis MIT 98 5491
Subsystem of AGORA2 Helicobacter canadensis MIT 98 5491, a genome-scale metabolic model of Helicobacter canadensis MIT 98 5491, version 2.01. It holds 3 reactions and 2 genes.
Reactions are grouped by the subsystem they have in other AGORA2 strains.

1. 6, 7-Dihydropteridine Reductase, EC 1.5.1.34
   6,7-dihydrobiopterin + H+ + NADH -> NAD+ + 5,6,7,8-tetrahydrobiopterin  (cytoplasm)
   Genes: 537970.15.peg.1119

2. GTP Cyclohydrolase I, EC 3.5.4.16
   GTP + H2O -> 7,8-dihydroneopterin 3-triphosphate(4-) + Formate + H+  (cytoplasm)
   Genes: 537970.9.914_1.peg

3. NADPH:6, 7-Dihydropteridine Oxidoreductase Ec:1.5.1.34
   6,7-dihydrobiopterin + H+ + NADPH -> NADP+ + 5,6,7,8-tetrahydrobiopterin  (cytoplasm)
   Genes: 537970.15.peg.1119